Galactose metabolism in Enterococcus italicus DSM 15952

Class: Carbohydrate metabolism. Proteins placed by automatic annotation (unreviewed entries).

Member: galactokinase (EC 2.7.1.6). Genes: galK (HMPREF9088_1961, E6LHX1)
  alpha-D-galactose + ATP = alpha-D-galactose 1-phosphate + ADP + H(+) [RHEA:13553]
Member: UDP-glucose--hexose-1-phosphate uridylyltransferase (EC 2.7.7.12). Genes: galT (HMPREF9088_1959, E6LHW9)
  alpha-D-galactose 1-phosphate + UDP-alpha-D-glucose = alpha-D-glucose 1-phosphate + UDP-alpha-D-galactose [RHEA:13989]
Member: UDP-glucose 4-epimerase (EC 5.1.3.2). Genes: galE (HMPREF9088_1616, E6LGX6), galE (HMPREF9088_1960, E6LHX0)
  UDP-alpha-D-glucose = UDP-alpha-D-galactose [RHEA:22168]
